# Dioxin degradation - Mycobacterium paraterrae
KEGG pathway mpaa00621
Organism: Mycobacterium paraterrae (Prokaryotes > Bacteria > Actinomycetota > Mycobacterium)
Genes are placed on KEGG's reference pathway by orthology. The organism may not use every step.
Class: Metabolism > Xenobiotics biodegradation and metabolism

Reactions
* 2-Hydroxy-2,4-pentadienoate => 4-Hydroxy-2-oxopentanoate. 2-Hydroxy-2,4-pentadienoate + H2O <=> 4-Hydroxy-2-oxopentanoate (R02601, EC 4.2.1.80). Catalysed by 2-keto-4-pentenoate hydratase: MKK62_02605.
* 4-Hydroxy-2-oxopentanoate => Pyruvate + Acetaldehyde. Acetaldehyde + Pyruvate <=> 4-Hydroxy-2-oxopentanoate (R00750, EC 4.1.3.39). Catalysed by 4-hydroxy 2-oxovalerate aldolase: dmpG (MKK62_02615), dmpG (MKK62_17480).
* Acetaldehyde => Acetyl-CoA. Acetaldehyde + CoA + NAD+ <=> Acetyl-CoA + NADH + H+ (R00228, EC 1.2.1.10). Catalysed by acetaldehyde dehydrogenase: MKK62_02610, MKK62_17485.
